Complex: Predicted complex LATS1-LATS2-MYOZ1
Organism: Homo sapiens
Complex Portal accession: CPX-17350

Components:
LATS1 (Serine/threonine-protein kinase LATS1, UniProt O95835)
MYOZ1 (Myozenin-1, UniProt Q9NP98)
LATS2 (Serine/threonine-protein kinase LATS2, UniProt Q9NRM7)

hu.MAP: huMAP3_07504.1
Evidence: machine learning method evidence used in automatic assertion (ECO:0008004)